MapMan bin: External stimuli response > temperature > cold response > ICE-CBF cold acclimation transcriptional cascade > transcription factor (CBF/DREB1)
Species: Glycine max
Database: MapMan bin assignment (MapMan store resource 533)
Identifier: 26.4.3.4.2
Parent bin: External stimuli response > temperature > cold response > ICE-CBF cold acclimation transcriptional cascade

Genes assigned to this bin (4):
- DREB1-like (CRT binding factor 1)
- LOC100101894 (dehydration-responsive element binding protein 7)
- LOC100797582 (dehydration-responsive element-binding protein 1E)
- LOC100819565 (AP2-like DNA-binding domain-containing protein)
